Betaine biosynthesis via choline pathway in Salisediminibacterium beveridgei

Class: Amine and polyamine biosynthesis. Proteins placed by automatic annotation (unreviewed entries).

Sub-pathway: betaine aldehyde from choline (cytochrome c reductase route)
Step 1 of 1: choline dehydrogenase (EC 1.1.99.1). Genes: betA (BBEV_3205, A0A1D7QZX8)
  choline + A = betaine aldehyde + AH2 [RHEA:17433]
